flavin biosynthesis I (bacteria and plants)

Organism: Populus trichocarpa
Source: PoplarCyc Gramene table (computationally predicted pathway/genome database)

Identifier: RIBOSYN2-PWY
Synonyms: riboflavin, FMN and FAD biosynthesis; vitamin B2 biosynthesis
Pathway class: Flavin Biosynthesis
Evidence in the reference record: experimental

Summary (from the reference record of this pathway):
General background: Riboflavin (vitamin B2) is produced exclusively in microorganisms and plants and has to be taken up by humans through their diet. In addition, a large amount of riboflavin is manufactured biotechnically to satisfy the need for this vitamin in human and animal nutrition and as a food colorant [PMID 16010344]. Riboflavin is the precursor for the flavocoenzymes FMN and FAD which constitute essential cofactors in crucial life processes in all organisms such as electron transport, photosynthesis, fatty acid oxidation and vitamin metabolism [PMID 16183635]. About the pathway: The biosynthesis of riboflavin is fed by two branches and is built from one molecule of GTP and two molecules of ribulose 5-phosphate. The first committed step in the pathway is catalyzed by GTP cyclohydrolase II which is a bifunctional enzyme also expressing 3,4-dihydroxy-2-butanone 4-phosphate synthase activity. Therefore the enzyme catalyzes the first steps in both branches, i.e. the formation of the pyrimidine and of the carbohydrate from GTP and ribulose-5-phosphate, respectively [PMID 7642114] [PMID 10783978]. The deamination of the reaction product 2,5-diamino-6-ribosylamino-4(3H)-pyrimidinone 5'-phosphate to form 5-amino-6-ribosylamino-2,4(1H,3H)-pyrimidinedione 5'-phosphate is carried out by diaminohydroxyphosphoribosylaminopyrimidine deaminase which activity has been demonstrated in Arabidopsis thaliana [PMID 15208317]. The further metabolization to 5-amino-6-ribitylamino-2,4(1H,3H)-pyrimidinedione occurs by the consecutive action of a reductase and a phosphatase which both have not yet been identified in Arabidopsis. The condensation of that pyrimidine derivative with 3,4-dihydroxy-2-butanone-4-phosphate (from the ribulose 5-phosphate branch) to afford 6,7-dimethyl-8-ribityllumazine is carried out by 6,7-dimethyl-8-ribityllumazine (DMRL) synthase [PMID 10419541], an enzyme with a complex structure of 60 identical 16.5-kDa subunits [PMID 10595538]. The following dismutation of 6,7-dimethyl-8-ribityllumazine to form riboflavin is catalyzed by riboflavin synthase. The dismutation side-product 5-amino-6-ribitylamino-2,4(1H,3H)-pyrimidinedione is than recycled and fed back to the riboflavin biosynthetic route [PMID 15927885]. Beyond the scope of riboflavin biosynthesis the formation of the flavocoenzymes FMN and FAD is catalyzed by two phosphotransferases, i.e. riboflavin kinase and FMN adenylyltransferase, respectively. The former enzyme has been identified and characterized in Arabidopsis actually demonstrating the bifunctional nature of the enzyme as riboflavin synthase/FMN hydrolase [PMID 16183635].

Reaction steps:
1. 4 H2O + GTP => 3 H+ + 2 phosphate + 2,5-diamino-6-(5-phospho-D-ribosylamino)pyrimidin-4(3H)-one + formate (EC 3.5.4.25; GTP-CYCLOHYDRO-II-RXN)
   enzyme: GTP cyclohydrolase II, encoded by GDPS-46736, GDPS-49257, GDPS-50392, GDPS-47998, GDPS-53814, GDPS-51974
2. H+ + H2O + 2,5-diamino-6-(5-phospho-D-ribosylamino)pyrimidin-4(3H)-one => 5-amino-6-(5-phospho-D-ribosylamino)uracil + ammonium (EC 3.5.4.26; RIBOFLAVINSYNDEAM-RXN)
   enzyme: diaminohydroxyphosphoribosylaminopyrimidine deaminase, encoded by GDPS-50437, GDPS-48515, GDPS-51929
3. 5-amino-6-(5-phospho-D-ribosylamino)uracil + NADPH + H+ => 5-amino-6-(5-phospho-D-ribitylamino)uracil + NADP+ (EC 1.1.1.193; RIBOFLAVINSYNREDUC-RXN)
   enzyme: 5-amino-6-(5-phosphoribosylamino)uracil reductase, encoded by GDPS-48515
4. 5-amino-6-(5-phospho-D-ribitylamino)uracil + H2O => 5-amino-6-(D-ribitylamino)uracil + phosphate (EC 3.1.3.104; RIBOPHOSPHAT-RXN)
   no enzyme is linked to this step in the database
5. D-ribulose 5-phosphate => H+ + formate + 1-deoxy-L-glycero-tetrulose 4-phosphate (EC 4.1.99.12; DIOHBUTANONEPSYN-RXN)
   enzyme: 3,4-dihydroxy-2-butanone-4-phosphate synthase, encoded by GDPS-46736, GDPS-49257, GDPS-50392, GDPS-47998, GDPS-53814, GDPS-51974
6. 5-amino-6-(D-ribitylamino)uracil + 1-deoxy-L-glycero-tetrulose 4-phosphate => H+ + 6,7-dimethyl-8-(1-D-ribityl)lumazine + phosphate + 2 H2O (EC 2.5.1.78; LUMAZINESYN-RXN)
   no enzyme is linked to this step in the database
   follows step 4
7. H+ + 2 6,7-dimethyl-8-(1-D-ribityl)lumazine => 5-amino-6-(D-ribitylamino)uracil + riboflavin (EC 2.5.1.9; RIBOFLAVIN-SYN-RXN)
   enzyme: riboflavin synthase, encoded by GDPS-51060, GDPS-45563, GDPS-50008, GDPS-52465, GDPS-49069, GDPS-53587
8. ATP + riboflavin => FMN + ADP + H+ (EC 2.7.1.26; RIBOFLAVINKIN-RXN)
   enzyme: riboflavin kinase, encoded by GDPS-51826, GDPS-51827, GDPS-51825, GDPS-47221, GDPS-51830, GDPS-51828
9. FMN + ATP + H+ <=> FAD + diphosphate (EC 2.7.7.2; FADSYN-RXN)
   enzyme: FAD synthetase, encoded by GDPS-50845

Genes (22): GDPS-46736, GDPS-49257, GDPS-50392, GDPS-47998, GDPS-53814, GDPS-51974, GDPS-50437, GDPS-48515, GDPS-51929, GDPS-51060, GDPS-45563, GDPS-50008, GDPS-52465, GDPS-49069, GDPS-53587, GDPS-51826, GDPS-51827, GDPS-51825, GDPS-47221, GDPS-51830, GDPS-51828, GDPS-50845
